Organism: Hirondellea gigas. Proteins placed by automatic annotation (unreviewed entries).

Sub-pathway: L-homoserine from L-aspartate
Step 1 of 3: aspartate kinase (EC 2.7.2.4). Genes: A0A6A7G6S8
  L-aspartate + ATP = 4-phospho-L-aspartate + ADP [RHEA:23776]

Sub-pathway: L-methionine from L-homocysteine (MetH route)
Step 1 of 1: methionine synthase (EC 2.1.1.13). Genes: A0A2P2I5S8
  (6S)-5-methyl-5,6,7,8-tetrahydrofolate + L-homocysteine = (6S)-5,6,7,8-tetrahydrofolate + L-methionine [RHEA:11172]

Not placed at a step:
Other members. Genes: A0A6A7G2E5, A0A6A7G514

Pathway: L-methionine biosynthesis via de novo pathway (amino-acid biosynthesis) in Hirondellea gigas.
